MapMan bin: Protein biosynthesis > ribosome biogenesis > small ribosomal subunit (SSU) > SSU proteome > component eS8
Species: Physcomitrium patens
Database: MapMan bin assignment (MapMan store resource 542)
Identifier: 17.1.3.1.10
Parent bin: Protein biosynthesis > ribosome biogenesis > small ribosomal subunit (SSU) > SSU proteome

Genes assigned to this bin (6):
pp3c22_1860v3.1 pp3c21_6620v3.1 pp3c4_11370v3.1 pp3c12_18260v3.1 pp3c19_6490v3.1 pp3c13_20020v3.1
